Pathway: Valine, leucine and isoleucine biosynthesis - Clostridium scindens
KEGG pathway csci00290
Organism: Clostridium scindens (Prokaryotes > Bacteria > Clostridia > Lachnoclostridium)
Genes are placed on KEGG's reference pathway by orthology. The organism may not use every step.
Class: Metabolism > Amino acid metabolism

## Valine/isoleucine biosynthesis, pyruvate => valine / 2-oxobutanoate => isoleucine (module M00019, complete in this genome)
1) Pyruvate => (S)-2-Acetolactate. (S)-2-Acetolactate + CO2 <=> 2 Pyruvate (R00226, EC 2.2.1.6). Catalysed by acetolactate synthase I/II/III large subunit: ilvB_1 (HDCHBGLK_02849), ilvB_2 (HDCHBGLK_03395); acetolactate synthase I/III small subunit: ilvH_1 (HDCHBGLK_03144), ilvH_2 (HDCHBGLK_03394).
2) (S)-2-Acetolactate <=> 3-Hydroxy-3-methyl-2-oxobutanoic acid (R05071, EC 1.1.1.86). Catalysed by ketol-acid reductoisomerase: ilvC (HDCHBGLK_03143).
3) 3-Hydroxy-3-methyl-2-oxobutanoic acid <=> (R)-2,3-Dihydroxy-3-methylbutanoate. (R)-2,3-Dihydroxy-3-methylbutanoate + NADP+ <=> 3-Hydroxy-3-methyl-2-oxobutanoic acid + NADPH + H+ (R04440, EC 1.1.1.86). Catalysed by ketol-acid reductoisomerase: ilvC.
* Alternative to steps 2-3: (S)-2-Acetolactate => (R)-2,3-Dihydroxy-3-methylbutanoate. (R)-2,3-Dihydroxy-3-methylbutanoate + NADP+ <=> (S)-2-Acetolactate + NADPH + H+ (R04439, EC 1.1.1.86). Catalysed by ketol-acid reductoisomerase: ilvC.
4) (R)-2,3-Dihydroxy-3-methylbutanoate => 3-Methyl-2-oxobutanoic acid. (R)-2,3-Dihydroxy-3-methylbutanoate <=> 3-Methyl-2-oxobutanoic acid + H2O (R04441, EC 4.2.1.9). Catalysed by dihydroxy-acid dehydratase: ilvD (HDCHBGLK_02848).
5) 3-Methyl-2-oxobutanoic acid => L-Valine. L-Valine + 2-Oxoglutarate <=> 3-Methyl-2-oxobutanoic acid + L-Glutamate (R01214, EC 2.6.1.42). Catalysed by branched-chain amino acid aminotransferase: ilvE (HDCHBGLK_03393).
6) New starting compound: 2-Oxobutanoate => (S)-2-Aceto-2-hydroxybutanoate. Pyruvate + 2-Oxobutanoate <=> (S)-2-Aceto-2-hydroxybutanoate + CO2 (R08648, EC 2.2.1.6). Catalysed by acetolactate synthase I/II/III large subunit: ilvB_1, ilvB_2; acetolactate synthase I/III small subunit: ilvH_1, ilvH_2.
7) (S)-2-Aceto-2-hydroxybutanoate <=> (R)-3-Hydroxy-3-methyl-2-oxopentanoate (R05069, EC 1.1.1.86). Catalysed by ketol-acid reductoisomerase: ilvC.
8) (R)-3-Hydroxy-3-methyl-2-oxopentanoate <=> (R)-2,3-Dihydroxy-3-methylpentanoate. (R)-2,3-Dihydroxy-3-methylpentanoate + NADP+ <=> (R)-3-Hydroxy-3-methyl-2-oxopentanoate + NADPH + H+ (R05068, EC 1.1.1.86). Catalysed by ketol-acid reductoisomerase: ilvC.
9) (R)-2,3-Dihydroxy-3-methylpentanoate => (S)-3-Methyl-2-oxopentanoic acid. (R)-2,3-Dihydroxy-3-methylpentanoate <=> (S)-3-Methyl-2-oxopentanoic acid + H2O (R05070, EC 4.2.1.9). Catalysed by dihydroxy-acid dehydratase: ilvD.
10) (S)-3-Methyl-2-oxopentanoic acid => L-Isoleucine. L-Isoleucine + 2-Oxoglutarate <=> (S)-3-Methyl-2-oxopentanoic acid + L-Glutamate (R02199, EC 2.6.1.42). Catalysed by branched-chain amino acid aminotransferase: ilvE.

## Leucine biosynthesis, 2-oxoisovalerate => 2-oxoisocaproate (module M00432, complete in this genome)
1) 3-Methyl-2-oxobutanoic acid + Acetyl-CoA => alpha-Isopropylmalate. alpha-Isopropylmalate + CoA <=> Acetyl-CoA + 3-Methyl-2-oxobutanoic acid + H2O (R01213, EC 2.3.3.13). Catalysed by 2-isopropylmalate synthase: leuA (HDCHBGLK_03218).
2) alpha-Isopropylmalate <=> (2R,3S)-3-Isopropylmalate. alpha-Isopropylmalate <=> 2-Isopropylmaleate + H2O (R03968, EC 4.2.1.33). Catalysed by 3-isopropylmalate/(R)-2-methylmalate dehydratase large subunit: dmdA_1 (HDCHBGLK_00152); 3-isopropylmalate/(R)-2-methylmalate dehydratase small subunit: dmdB (HDCHBGLK_00151). Then: (2R,3S)-3-Isopropylmalate <=> 2-Isopropylmaleate + H2O (R04001, EC 4.2.1.33). Catalysed by 3-isopropylmalate/(R)-2-methylmalate dehydratase large subunit: dmdA_1; 3-isopropylmalate/(R)-2-methylmalate dehydratase small subunit: dmdB.
3) (2R,3S)-3-Isopropylmalate => 4-Methyl-2-oxopentanoate. (2R,3S)-3-Isopropylmalate + NAD+ <=> (2S)-2-Isopropyl-3-oxosuccinate + NADH + H+ (R04426, EC 1.1.1.85). Catalysed by 3-isopropylmalate dehydrogenase: leuB (HDCHBGLK_02847). Then: 4-Methyl-2-oxopentanoate + CO2 <=> (2S)-2-Isopropyl-3-oxosuccinate (R01652). Non-enzymatic.

## Isoleucine biosynthesis, pyruvate => 2-oxobutanoate (module M00535, partly present)
1) Pyruvate => (R)-2-Methylmalate. Reaction R07399. No gene is listed for this step.
2) (R)-2-Methylmalate => 2-Methylmaleate. (R)-2-Methylmalate <=> 2-Methylmaleate + H2O (R03896, EC 4.2.1.35). Catalysed by 3-isopropylmalate/(R)-2-methylmalate dehydratase large subunit: dmdA_1; 3-isopropylmalate/(R)-2-methylmalate dehydratase small subunit: dmdB.
3) 2-Methylmaleate => D-erythro-3-Methylmalate. 2-Methylmaleate + H2O <=> D-erythro-3-Methylmalate (R03898, EC 4.2.1.35). Catalysed by 3-isopropylmalate/(R)-2-methylmalate dehydratase large subunit: dmdA_1; 3-isopropylmalate/(R)-2-methylmalate dehydratase small subunit: dmdB.
4) D-erythro-3-Methylmalate => 2-Oxobutanoate. 2-Oxobutanoate + CO2 + NADH + H+ <=> D-erythro-3-Methylmalate + NAD+ (R00994, EC 1.1.1.85). Catalysed by 3-isopropylmalate dehydrogenase: leuB.

## Further reactions
* L-Threonine => 2-Oxobutanoate. L-Threonine <=> 2-Oxobutanoate + Ammonia (R00996, EC 4.3.1.19). Catalysed by threonine dehydratase: tdcB (HDCHBGLK_02920).
* L-Leucine <=> 4-Methyl-2-oxopentanoate. L-Leucine + 2-Oxoglutarate <=> 4-Methyl-2-oxopentanoate + L-Glutamate (R01090, EC 2.6.1.42). Catalysed by branched-chain amino acid aminotransferase: ilvE.

## Compounds on the reference map, across all species
Pyruvate; Acetyl-CoA; 2-Oxobutanoate; L-Leucine; 3-Methyl-2-oxobutanoic acid; L-Valine; L-Threonine; 4-Methyl-2-oxopentanoate; L-Isoleucine; (S)-3-Methyl-2-oxopentanoic acid; 2-Methylmaleate; alpha-Isopropylmalate; (R)-2-Methylmalate; 2-Isopropylmaleate; 3-Hydroxy-3-methyl-2-oxobutanoic acid; (2S)-2-Isopropyl-3-oxosuccinate; (R)-2,3-Dihydroxy-3-methylbutanoate; (2R,3S)-3-Isopropylmalate; (S)-2-Aceto-2-hydroxybutanoate; (R)-2,3-Dihydroxy-3-methylpentanoate; (S)-2-Acetolactate; D-erythro-3-Methylmalate; (R)-3-Hydroxy-3-methyl-2-oxopentanoate

## Modules complete in this genome
* Valine/isoleucine biosynthesis, pyruvate => valine / 2-oxobutanoate => isoleucine (M00019)
* Isoleucine biosynthesis, threonine => 2-oxobutanoate => isoleucine (M00570)
* Leucine biosynthesis, 2-oxoisovalerate => 2-oxoisocaproate (M00432)

## Related pathways
* Glycine, serine and threonine metabolism; Valine, leucine and isoleucine degradation; Pyruvate metabolism
